PlantSEED subsystem: UDP-D-galacturonate biosynthesis

Organism: Volvox carteri. PlantSEED functional roles with their genes and reactions; genes were assigned by protein similarity to curated Arabidopsis enzymes.

UDP-sugar pyrophosphorylase (EC 2.7.7.64)
  genes: Vocar20010534m, Vocar20005448m
  UTP + H+ + beta-L-Arabinose 1-phosphate <=> PPi + UDP-L-ARABINOSE
  PPi + UDPgalacturonate <=> UTP + H+ + D-Galacturonate 1-phosphate
  UTP + H+ + 1-Phospho-alpha-D-glucuronate <=> PPi + UDPglucuronate
UDP-glucuronate 4-epimerase (EC 5.1.3.6)
  genes: Vocar20002508m
  UDPglucuronate <=> UDPgalacturonate

Class: Carbohydrates

MetaCyc pathways covered: UDP-α-D-galacturonate biosynthesis II (from D-galacturonate); UDP-α-D-galacturonate biosynthesis I (from UDP-D-glucuronate)